# Tmx1
Organism: Rattus norvegicus (translated from human by orthology)
Evidence: text mining, prediction, high-throughput screens or automatic expansion of pathway diagrams; not curated as such by hand
Identifier: Q52KJ9

Text-mined or predicted regulation:
1. Phosphorylation at Ser245 by Csnk2a2 [KEA; PMID 17570479]